EMBL GEMs Pseudomonas azotifigens DSM 17556, a genome-scale metabolic model of Pseudomonas azotifigens DSM 17556: subsystems with one or two reactions
The model file names no subsystems; reactions are grouped by the subsystem or pathway that their identifiers have in BiGG, VMH, KEGG or MetaCyc, so a group may be only a fragment of its pathway.

- CoA + 3-Oxoadipyl-CoA → Acetyl-CoA + Succinyl-CoA in the cytosol. 3-oxoadipyl-CoA thiolase (EC 2.3.1.174), encoded by WP_028238330.1 or WP_028239239.1 or WP_028241211.1.
Subsystem: Benzoate degradation

- 4-Aminobutanal + H2O + NADP+ → 4-Aminobutanoate + 2 H+ + NADPH in the cytosol. 4-Aminobutyraldehyde:NAD+ oxidoreductase (EC 1.2.1.3), encoded by WP_028238472.1.
Subsystem: Urea cycle and metabolism of amino groups

- N-Acetyl-D-glucosamine 6-phosphate ⇌ N-Acetyl-D-glucosamine 1-phosphate in the cytosol. Phosphoacetylglucosamine mutase (EC 5.4.2.3), no gene assigned.
Subsystem: Aminosugars metabolism

- ATP + CoA + Propionate (n-C3:0) → AMP + Propanoyl-CoA + Diphosphate in the cytosol. Acetyl-CoA synthase (propionate) (EC 6.2.1.17), encoded by WP_028239735.1 or WP_028240218.1.
- CoA + NAD+ + (S)-Methylmalonate semialdehyde → CO2 + NADH + Propanoyl-CoA in the cytosol. (S)-Methylmalonate semialdehyde:NAD+ oxidoreductase (CoA-propanoylating) (EC 1.2.1.27), encoded by WP_028240070.1 or WP_028241213.1.
Subsystem: Propanoate metabolism

- Acetamide [extracellular space] ⇌ Acetamide [cytosol]. Acetamide transport, extracellular, no gene assigned.
Subsystem: Transport of unknown mechanism

- 5-amino-1-(5-phospho-D-ribosyl)imidazole + 2 H+ → 4-Amino-5-hydroxymethyl-2-methylpyrimidine + Glycolaldehyde + Phosphate in the cytosol. 4 amino 5 hydroxymethyl 2 methylpyrimidine synthetase, no gene assigned.
Subsystem: Thiamine metabolism

- 5-amino-1-(5-phospho-D-ribosyl)imidazole + H2O → 4-Amino-5-hydroxymethyl-2-methylpyrimidine + Glycolaldehyde + 0.5 O2 + Phosphate in the cytosol. 4 amino 5 hydroxymethyl 2 methylpyrimidine synthetase, no gene assigned.
Subsystem: Coenzymes and prosthetic groups

- 5-amino-1-(5-phospho-D-ribosyl)imidazole + CO2 ⇌ 5-amino-1-(5-phospho-D-ribosyl)imidazole-4-carboxylate + H+ in the cytosol. Phosphoribosylaminoimidazole carboxylase (EC 4.1.1.21), encoded by WP_028241142.1 and WP_028241143.1.
Subsystem: IMP Biosynthesis

- D-Glyceraldehyde + H+ + NADPH → Glycerol + NADP+ in the cytosol. Alcohol dehydrogenase  glycerol  NADP (EC 1.1.1.72), encoded by WP_028238239.1 or WP_028240307.1.
- D-Glyceraldehyde + H2O + NAD+ → (R)-Glycerate + 2 H+ + NADH in the cytosol. D-Glyceraldehyde dehydrogenase (EC 1.2.1.3), encoded by WP_028238472.1 or WP_043238397.1.
Subsystem: Glycerolipid metabolism

- Formaldehyde + H2O + NAD+ → Formate + 2 H+ + NADH in the cytosol. Aldehyde dehydrogenase  formaldehyde  NAD (EC 1.2.1.46), encoded by WP_043238397.1.
Subsystem: Redox Metabolism

- Betaine aldehyde + H2O + NAD+ → Glycine betaine + 2 H+ + NADH in the cytosol. Betaine-aldehyde dehydrogenase (EC 1.2.1.8), encoded by WP_028238938.1 or WP_043238397.1.
- L-Serine → H+ + Pyruvate + Ammonia in the cytosol. SER AL (EC 4.3.1.19), encoded by WP_028239228.1.
Subsystem: Glycine, serine and threonine metabolism

- Betaine aldehyde + H2O + NADP+ → Glycine betaine + 2 H+ + NADPH in the cytosol. Betaine-aldehyde dehydrogenase (EC 1.2.1.8), encoded by WP_028238938.1.
- H2O + Choline sulfate → Choline + H+ + Sulfate in the cytosol. CHOLINE-SULFATASE-RXN (EC 3.1.6.6), encoded by WP_028239091.1.
Subsystem: Alternate Carbon and Nitrogen source, Amines and Polyamines Metabolism

- ATP [cytosol] + H2O [cytosol] + Choline sulfate [periplasm] → ADP [cytosol] + H+ [cytosol] + Phosphate [cytosol] + Choline sulfate [cytosol]. Choline sulfate ABC transporter, no gene assigned.
- ATP [cytosol] + H2O [cytosol] + Urea [periplasm] → ADP [cytosol] + H+ [cytosol] + Phosphate [cytosol] + Urea [cytosol]. Urea transport via ABC system (periplasm), encoded by WP_028240182.1 and WP_028240184.1 and WP_028240924.1 and WP_028240925.1 and WP_028241002.1.
Subsystem: Transport, ABC system

- Cyanate [extracellular space] + H+ [extracellular space] → Cyanate [cytosol] + H+ [cytosol]. Cyanate transport via proton symport, encoded by WP_028239191.1.
- H+ [extracellular space] + Phenylpropanoate [extracellular space] ⇌ H+ [cytosol] + Phenylpropanoate [cytosol]. 3-phenylpropionate transport via proton symport, reversible, encoded by WP_028239430.1.
Subsystem: Putative Transporters

- CTP + H+ + H2O → Ammonium + UTP in the cytosol. DCTP deaminase (EC 3.5.4.13), encoded by WP_028240442.1.
- H2O + UTP → H+ + Phosphate + UDP in the cytosol. Nucleoside-triphosphatase (UTP) (EC 3.6.1.5), encoded by WP_028239505.1.
Subsystem: Pyrimidine metabolism

- ATP + Deoxyguanosine → ADP + DGMP + H+ in the cytosol. Deoxyguanosine kinase (EC 2.7.1.113, 2.7.1.145, 2.7.1.74), no gene assigned.
Subsystem: Purine metabolism

- H+ + NADH + 6,7-Dihydrobiopterin → NAD+ + Tetrahydrobiopterin in the cytosol. 6,7-dihydropteridine reductase (EC 1.5.1.34), encoded by WP_028239785.1.
Subsystem: Tetrahydrobiopterin

- Formate + NAD+ → CO2 + NADH in the cytosol. Formate dehydrogenase (EC 1.2.1.2), encoded by (WP_028239128.1 and WP_028239129.1) or (WP_028240103.1 and WP_028240104.1 and WP_084166455.1).
Subsystem: Methane metabolism

- CO2 + H+ + Ferredoxin (reduced form 4:2) → Formate + Ferredoxin (oxidized form 4:2) in the cytosol. Formate Dehydrogenase(Ferredoxin dependent), encoded by WP_028239946.1.
Subsystem: Wood Ljungadhl Pathway

- 2 Flavodoxin semi oxidized + NADPH → 2 Flavodoxin reduced + H+ + NADP+ in the cytosol. Flavodoxin reductase (NADPH), encoded by WP_028238665.1 and WP_028240757.1.
Subsystem: Iron uptake and metabolism

- H+ + NADP+ + 2 Reduced ferredoxin ⇌ NADPH + 2 Oxidized ferredoxin in the cytosol. Ferredoxin---NADP+ reductase (EC 1.18.1.2), no gene assigned.
- Succinate [cytosol] + Plastoquinone [periplasm] → Fumarate [cytosol] + Plastoquinol [periplasm]. Succinate dehydrogenase (periplasm), encoded by WP_028241666.1 and WP_028241670.1.
Subsystem: Photosynthesis

- H2O + Tryptophanyl-beta-D-glucuronide → D-Glucuronate + H+ + L-Tryptophan in the cytosol. Beta-glucuronidase (tryptophanyl), no gene assigned.
- L-Tryptophan + UDP-D-glucuronate ⇌ UDP + Tryptophanyl-beta-D-glucuronide in the cytosol. Glucuronosyltransferase (tryptophanyl), no gene assigned.
Subsystem: Galactose metabolism

- (R)-S-Lactoylglutathione ⇌ Reduced glutathione + Methylglyoxal in the cytosol. Glyoxalase I; Ni-dependent (EC 4.4.1.5), encoded by WP_028240454.1.
Subsystem: Calvin cycle/Pentose phosphate pathway

- 2 Reduced glutathione + Hydrogen peroxide → Oxidized glutathione + 2 H2O in the cytosol. Glutathione peridoxase (EC 1.11.1.9), encoded by WP_028239116.1 or WP_028240641.1 or WP_028240756.1.
Subsystem: Glutathione metabolism

- CO2 + H2O ⇌ H+ + Bicarbonate in the cytosol. HCO3 equilibration reaction (EC 4.2.1.1), encoded by WP_028239339.1 or WP_028239639.1 (can also be spontaneous).
Subsystem: Butanoate metabolism

- Hydroxymethylglutaryl CoA → Acetoacetate + Acetyl-CoA in the cytosol. Hydroxymethylglutaryl-CoA lyase (EC 4.1.3.4), encoded by WP_028238354.1 or WP_028239081.1.
Subsystem: Terpenoid backbone biosynthesis

- Isocitrate + NAD+ ⇌ 2-Oxoglutarate + CO2 + NADH in the cytosol. Isocitrate dehydrogenase (NAD) (EC 1.1.1.41), encoded by WP_028238314.1.
Subsystem: Citrate cycle (TCA cycle)

- Potassium [cytosol] + H+ [extracellular space] → H+ [cytosol] + Potassium [extracellular space]. Potassium transport out via proton antiport, encoded by WP_028238487.1 or WP_028238488.1 or WP_028238489.1 or WP_028238491.1 or WP_028238492.1.
Subsystem: Channel-type facilitator

- H2O + Maltose → 2 D-Glucose in the cytosol. Alpha glucosidase (EC 3.2.1.20), encoded by WP_028241396.1.
Subsystem: Starch and sucrose metabolism

- 2-C-methyl-D-erythritol 2,4-cyclodiphosphate + H+ → 1-hydroxy-2-methyl-2-(E)-butenyl 4-diphosphate + H2O in the cytosol. 2C-methyl-D-erythritol 2,4 cyclodiphosphate dehydratase, encoded by WP_028240021.1.
Subsystem: Polyprenyl Metabolism

- H+ + NADH + Menaquinone 7 → NAD+ + Menaquinol 7 in the cytosol. NADH dehydrogenase  Menaquinone 7  no proton, no gene assigned.
- 2 H+ [cytosol] + Nitrate [cytosol] + Menaquinol 7 [cytosol] → H2O [cytosol] + Nitrite [cytosol] + 2 H+ [extracellular space] + Menaquinone 7 [cytosol]. Nitrate reductase, encoded by WP_028239946.1 and WP_084166541.1.
Subsystem: Membrane bioenergetics

- ATP + Deamino-NAD+ + L-Glutamine + H2O → AMP + L-Glutamate + H+ + NAD+ + Diphosphate in the cytosol. Nicotinate-mononucleotide adenylyltransferase (EC 6.3.5.1), encoded by WP_028239407.1.
- H2O + NMN → Phosphate + N Ribosylnicotinamide C11H15N2O5 in the cytosol. Nicotinamide ribonucleotide phosphohydrolase (EC 3.1.3.5), no gene assigned.
Subsystem: NAD Metabolism

- H+ + Ammonia ⇌ Ammonium in the cytosol. Ammomnium proton dissociation, spontaneous (no gene).
Subsystem: Other

- ATP + H2O → ADP + H+ + Phosphate in the cytosol. Nucleoside-triphosphatase (ATP) (EC 3.6.4.9), encoded by WP_028239505.1 or WP_028241597.1 or WP_028241614.1 or WP_028241623.1.
- ATP + H2O → ADP + H+ + Phosphate in the cytosol. ATP maintenance requirement (EC 3.6.1.15, 3.6.1.3, 3.6.1.5), spontaneous (no gene).
Subsystem: Biomass and maintenance functions

- N2-Acetyl-L-ornithine + L-Glutamate ⇌ N-Acetyl-L-glutamate + Ornithine in the cytosol. Ornithine transacetylase (EC 2.3.1.35), encoded by WP_028239691.1.
- L-Homoserine + O-Phospho-L-serine → O-Phospho-L-homoserine + L-Serine in the cytosol. Phosphoserine:homoserine phosphotransferase, encoded by WP_028239130.1.
Subsystem: Amino Acid Metabolism

- H+ + Pyruvate + Lipoamide → CO2 + S-Acetyldihydrolipoamide in the cytosol. Pyruvate dehydrogenase (lipoamide) (EC 1.2.4.1), encoded by WP_028241006.1 or WP_028241552.1.
- CoA + S-Acetyldihydrolipoamide ⇌ Acetyl-CoA + Dihydrolipoamide in the cytosol. Pyruvate dehydrogenase (dihydrolipoamide) reversible (EC 2.3.1.12), encoded by WP_028241551.1.
Subsystem: Gluconeogenesis

- O2 + L-Phenylalanine + Tetrahydrobiopterin → H2O + L-Tyrosine + 6,7-Dihydrobiopterin in the cytosol. L-Phenylalanine,tetrahydrobiopterin:oxygen oxidoreductase (4-hydroxylating) Phenylalanine, tyrosine and tryptophan biosynthesis EC:1.14.16.1, encoded by WP_028241303.1.
Subsystem: Homogentisate Pathway

- ATP + Diphosphate → ADP + Inorganic triphosphate in the cytosol. Polyphosphate kinase, encoded by WP_028241468.1 or WP_028241846.1.
- ATP + Phosphate → ADP + Diphosphate in the cytosol. Polyphosphate kinase, encoded by WP_028241846.1.
Subsystem: Respiration

- H+ [extracellular space] + Ribitol [extracellular space] → H+ [cytosol] + Ribitol [cytosol]. Ribitol transport in via proton symporter, no gene assigned.
- NAD+ + Ribitol ⇌ H+ + NADH + D-Ribulose in the cytosol. Ribitol dehydrogenase (EC 1.1.1.56), encoded by WP_028240112.1 or WP_028241339.1.
Subsystem: Pentose and glucuronate interconversions

- ATP + H+ + Sulfate → Adenosine 5'-phosphosulfate + Diphosphate in the cytosol. Sulfate adenylyltransferase (EC 2.7.7.4), encoded by WP_028240297.1 and WP_028240298.1.
Subsystem: Nucleotides

- Isochorismate + Succinic semialdehyde → 2-Succinyl-6-hydroxy-2,4-cyclohexadiene-1-carboxylate + Pyruvate in the cytosol. SHCHCS, no gene assigned.
Subsystem: Cofactor Metabolism

- Pyruvate + L-Serine ⇌ L-Alanine + Hydroxypyruvate in the cytosol. Serine-pyruvate aminotransferase (EC 2.6.1.51), encoded by WP_028240460.1.
Subsystem: Alanine, aspartate and glutamate metabolism

- H+ + NADPH + Succinyl-CoA ⇌ CoA + NADP+ + Succinic semialdehyde in the cytosol. Succinyl-coA reductase (NADPH) (EC 1.2.1.76), encoded by WP_028241520.1.
Subsystem: Oxidoreduction of electron transfer metabolites

- ATP [cytosol] + H2O [cytosol] + Succinate [extracellular space] → ADP [cytosol] + H+ [cytosol] + Phosphate [cytosol] + Succinate [cytosol]. Succinate transport via ABC system, encoded by WP_028237905.1.
Subsystem: SUCC transport

- DTDP-L-rhamnose + NADP+ ⇌ DTDP-4-dehydro-6-deoxy-L-mannose + H+ + NADPH in the cytosol. DTDP-4-dehydrorhamnose reductase (EC 1.1.1.133), encoded by WP_084166342.1.
Subsystem: Lipopolysaccharide biosynthesis

- Hydrogen peroxide + Reduced thioredoxin → 2 H2O + Oxidized thioredoxin in the cytosol. Hydrogen peroxide reductase (thioredoxin) (EC 1.11.1.16), encoded by (WP_028238532.1 and WP_028238723.1) or (WP_028238532.1 and WP_028241470.1) or (WP_028239694.1 and WP_028240130.1).
Subsystem: Cofactor and Prosthetic Group Metabolism

- ATP [cytosol] + H2O [cytosol] + L-Threonine [extracellular space] → ADP [cytosol] + H+ [cytosol] + Phosphate [cytosol] + L-Threonine [cytosol]. L-threonine transport via ABC system, encoded by WP_028239616.1 and WP_028241243.1 and WP_028241245.1 and WP_028241246.1 and WP_028241247.1.
Subsystem: ATP-driven transport

- 2-Oxoglutarate + L-Tryptophan ⇌ L-Glutamate + Indolepyruvate in the cytosol. Tryptophan transaminase (EC 2.6.1.27), encoded by WP_028238343.1 or WP_028239439.1 or WP_028240934.1 or WP_028241301.1 or WP_028241509.1.
Subsystem: Tryptophan metabolism

- 2 H+ + H2O + Urea → CO2 + 2 Ammonium in the cytosol. Urease (EC 3.5.1.5), encoded by (WP_028241773.1 and WP_028241774.1 and WP_028241776.1) or (WP_028241763.1 and WP_028241765.1 and WP_028241773.1 and WP_028241774.1 and WP_028241776.1 and WP_028241777.1 and WP_043239425.1).
Subsystem: UREA CYCLE